Agmatine biosynthesis in Methylogaea oryzae

Class: Amine and polyamine biosynthesis. Proteins placed by automatic annotation (unreviewed entries).

Sub-pathway: agmatine from L-arginine
Step 1 of 1: arginine decarboxylase (EC 4.1.1.19). Genes: speA (MoryE10_28100, A0A8D4VRZ2)
  L-arginine + H(+) = agmatine + CO2 [RHEA:17641]
